Organism: Anaerococcus porci. Proteins placed by automatic annotation (unreviewed entries).

Member: 3-oxoacyl-[acyl-carrier-protein] reductase (EC 1.1.1.100). Genes: fabG (FYJ26_07920, A0A6N7VTY0)
  a (3R)-hydroxyacyl-[ACP] + NADP(+) = a 3-oxoacyl-[ACP] + NADPH + H(+) [RHEA:17397]
Member: beta-ketoacyl-[acyl-carrier-protein] synthase I (EC 2.3.1.41); beta-ketoacyl-[acyl-carrier-protein] synthase II (EC 2.3.1.179). Genes: fabF (FYJ26_07915, A0A6N7VFV6)
  a fatty acyl-[ACP] + malonyl-[ACP] + H(+) = a 3-oxoacyl-[ACP] + holo-[ACP] + CO2 [RHEA:22836]
  (9Z)-hexadecenoyl-[ACP] + malonyl-[ACP] + H(+) = 3-oxo-(11Z)-octadecenoyl-[ACP] + holo-[ACP] + CO2 [RHEA:55040]
Other members. Genes: acpP (FYJ26_07965, A0A6N7VFW6), acpP (FYJ26_01785, A0A6N7VSW1), accB (FYJ26_07960, A0A6N7VWD7)

Pathway: fatty acid biosynthesis (lipid metabolism) in Anaerococcus porci.
